Ribosome 30S subunit in Candidatus Nanopelagicus limnes

Genome GCF_002287885.2 (Actinomycetota); 20 of 21 orthologous groups present.

- RpsA, Ribosomal protein S1 (COG0539): B1s21122_RS02795 (WP_095680743.1, 444 aa)
- RpsB, Ribosomal protein S2 (COG0052): B1s21122_RS01930 (WP_095680898.1, 271 aa)
- RpsC, Ribosomal protein S3 (COG0092): B1s21122_RS05615 (WP_095680233.1, 264 aa)
- RpsD, Ribosomal protein S4 or related protein (COG0522): B1s21122_RS05510 (WP_009612152.1, 208 aa)
- RpsE, Ribosomal protein S5 (COG0098): B1s21122_RS05560 (WP_095680241.1, 207 aa)
- RpsF, Ribosomal protein S6 (COG0360): B1s21122_RS06235 (WP_029016793.1, 94 aa)
- RpsG, Ribosomal protein S7 (COG0049): B1s21122_RS05665 (WP_019851639.1, 156 aa)
- RpsH, Ribosomal protein S8 (COG0096): B1s21122_RS05575 (WP_095680238.1, 134 aa)
- RpsI, Ribosomal protein S9 (COG0103): B1s21122_RS05485 (WP_095680251.1, 160 aa)
- RpsJ, Ribosomal protein S10 (COG0051): B1s21122_RS05650 (WP_009611834.1, 102 aa)
- RpsK, Ribosomal protein S11 (COG0100): B1s21122_RS05515 (WP_095680247.1, 143 aa)
- RpsL, Ribosomal protein S12 (COG0048): B1s21122_RS05670 (WP_009611830.1, 124 aa)
- RpsM, Ribosomal protein S13 (COG0099): B1s21122_RS03295 (WP_095680650.1, 288 aa), B1s21122_RS05520 (WP_009612150.1, 125 aa)
- RpsN, Ribosomal protein S14 (COG0199): B1s21122_RS05580 (WP_095680237.1, 61 aa)
- RpsO, Ribosomal protein S15P/S13E (COG0184): B1s21122_RS02065 (WP_019852019.1, 89 aa)
- RpsP, Ribosomal protein S16 (COG0228): B1s21122_RS02425 (WP_095680813.1, 189 aa)
- RpsQ, Ribosomal protein S17 (COG0186): B1s21122_RS05600 (WP_095680234.1, 94 aa)
- RpsR, Ribosomal protein S18 (COG0238): B1s21122_RS06225 (WP_029016794.1, 73 aa)
- RpsS, Ribosomal protein S19 (COG0185): B1s21122_RS05625 (WP_009611839.1, 94 aa)
- RpsT, Ribosomal protein S20 (COG0268): B1s21122_RS02230 (WP_095680846.1, 89 aa)
Not found in this genome: RpsU (COG0828)
